A KEGG organism pathway
Organism: Acidovorax temperans (Prokaryotes > Bacteria > Betaproteobacteria > Acidovorax)
The steps and any description are KEGG's general ones. This genome's genes are matched to them by orthology.

[Reaction sequence 1]
(1) Pyruvate + Thiamin diphosphate => 2-(alpha-Hydroxyethyl)thiamine diphosphate. Pyruvate + Thiamin diphosphate <=> 2-(alpha-Hydroxyethyl)thiamine diphosphate + CO2 (R00014, EC 1.2.4.1). Catalysed by pyruvate dehydrogenase E1 component: aceE (PQV96_08885), mdeB (PQV96_12085).
(2) 2-(alpha-Hydroxyethyl)thiamine diphosphate + Enzyme N6-(lipoyl)lysine <=> [Dihydrolipoyllysine-residue acetyltransferase] S-acetyldihydrolipoyllysine + Thiamin diphosphate (R03270, EC 1.2.4.1). Catalysed by pyruvate dehydrogenase E1 component: aceE, mdeB.
(3) [Dihydrolipoyllysine-residue acetyltransferase] S-acetyldihydrolipoyllysine => Acetyl-CoA + Enzyme N6-(dihydrolipoyl)lysine. Acetyl-CoA + Enzyme N6-(dihydrolipoyl)lysine <=> CoA + [Dihydrolipoyllysine-residue acetyltransferase] S-acetyldihydrolipoyllysine (R02569, EC 2.3.1.12). Catalysed by pyruvate dehydrogenase E2 component (dihydrolipoyllysine-residue acetyltransferase): aceF (PQV96_08890).
Alternative to steps 1-3: Pyruvate => Acetyl-CoA. Pyruvate + CoA + NAD+ <=> Acetyl-CoA + CO2 + NADH + H+ (R00209, EC 1.2.1.104). Catalysed by pyruvate dehydrogenase E1 component: aceE, mdeB; dihydrolipoyl dehydrogenase: lpdA (PQV96_08895), PQV96_10755, lpdA (PQV96_11065); pyruvate dehydrogenase E2 component (dihydrolipoyllysine-residue acetyltransferase): aceF.
(4) Enzyme N6-(dihydrolipoyl)lysine <=> Enzyme N6-(lipoyl)lysine. Enzyme N6-(dihydrolipoyl)lysine + NAD+ <=> Enzyme N6-(lipoyl)lysine + NADH + H+ (R07618, EC 1.8.1.4). Catalysed by dihydrolipoyl dehydrogenase: lpdA, PQV96_10755.

[Reaction sequence 2]
(1) Octanoyl-[acp] => [Lipoyl-carrier protein E2]-N6-octanoyl-L-lysine. Octanoyl-[acp] + Lipoyl-carrier protein E2 <=> [Lipoyl-carrier protein E2]-N6-octanoyl-L-lysine + Acyl-carrier protein (R12427, EC 2.3.1.181). Catalysed by lipoyl(octanoyl) transferase: lipB (PQV96_19050).
(2) [Lipoyl-carrier protein E2]-N6-octanoyl-L-lysine => Enzyme N6-(dihydrolipoyl)lysine. [Lipoyl-carrier protein E2]-N6-octanoyl-L-lysine + [Fe-S] cluster scaffold protein carrying a [4Fe-4S]2+ cluster + 2 S-Adenosyl-L-methionine + 2 Reduced [2Fe-2S] ferredoxin + 8 H+ <=> Enzyme N6-(dihydrolipoyl)lysine + [Fe-S] cluster scaffold protein + 2 Hydrogen sulfide + 4 Fe2+ + 2 L-Methionine + 2 5'-Deoxyadenosine + 2 Oxidized [2Fe-2S] ferredoxin (R12423, EC 2.8.1.8). Catalysed by lipoyl synthase: lipA (PQV96_19055).
(3) From the substrate of step 1: Octanoyl-[acp] => [Glycine cleavage system H]-N6-octanoyl-L-lysine. Octanoyl-[acp] + Glycine cleavage system H <=> [Glycine cleavage system H]-N6-octanoyl-L-lysine + Acyl-carrier protein (R12428, EC 2.3.1.181). Catalysed by lipoyl(octanoyl) transferase: lipB.
(4) [Glycine cleavage system H]-N6-octanoyl-L-lysine => Dihydrolipoylprotein. [Glycine cleavage system H]-N6-octanoyl-L-lysine + [Fe-S] cluster scaffold protein carrying a [4Fe-4S]2+ cluster + 2 S-Adenosyl-L-methionine + 2 Reduced [2Fe-2S] ferredoxin + 8 H+ <=> Dihydrolipoylprotein + [Fe-S] cluster scaffold protein + 2 Hydrogen sulfide + 4 Fe2+ + 2 L-Methionine + 2 5'-Deoxyadenosine + 2 Oxidized [2Fe-2S] ferredoxin (R12424, EC 2.8.1.8). Catalysed by lipoyl synthase: lipA.

[Reaction sequence 3]
(1) Glycine + Lipoylprotein <=> [Protein]-S8-aminomethyldihydrolipoyllysine + CO2 (R03425, EC 1.4.4.2). Catalysed by glycine cleavage system P protein (glycine dehydrogenase): gcvP (PQV96_11265).
(2) [Protein]-S8-aminomethyldihydrolipoyllysine + Tetrahydrofolate <=> Dihydrolipoylprotein + 5,10-Methylenetetrahydrofolate + Ammonia (R04125, EC 2.1.2.10). Catalysed by glycine cleavage system T protein (aminomethyltransferase): gcvT (PQV96_11255).
(3) Dihydrolipoylprotein <=> Lipoylprotein. Dihydrolipoylprotein + NAD+ <=> Lipoylprotein + NADH + H+ (R03815, EC 1.8.1.4). Catalysed by dihydrolipoyl dehydrogenase: lpdA, PQV96_10755.
(4) From the substrate of step 2: Glycine + Tetrahydrofolate => Ammonia + 5,10-Methylenetetrahydrofolate. Glycine + Tetrahydrofolate + NAD+ <=> 5,10-Methylenetetrahydrofolate + Ammonia + CO2 + NADH + H+ (R01221, EC 1.4.1.27). Catalysed by glycine cleavage system P protein (glycine dehydrogenase): gcvP; dihydrolipoyl dehydrogenase: lpdA, PQV96_10755; glycine cleavage system T protein (aminomethyltransferase): gcvT; glycine cleavage system H protein: gcvH (PQV96_11260).

[Further reactions]
2-Oxoglutarate + Thiamin diphosphate => 3-Carboxy-1-hydroxypropyl-ThPP. 2-Oxoglutarate + Thiamin diphosphate <=> 3-Carboxy-1-hydroxypropyl-ThPP + CO2 (R00621, EC 1.2.4.2). Catalysed by 2-oxoglutarate dehydrogenase E1 component: PQV96_11075.
3-Carboxy-1-hydroxypropyl-ThPP + Enzyme N6-(lipoyl)lysine <=> [Dihydrolipoyllysine-residue succinyltransferase] S-succinyldihydrolipoyllysine + Thiamin diphosphate (R03316, EC 1.2.4.2). Catalysed by 2-oxoglutarate dehydrogenase E1 component: PQV96_11075.
[Dihydrolipoyllysine-residue succinyltransferase] S-glutaryldihydrolipoyllysine => Enzyme N6-(dihydrolipoyl)lysine + Glutaryl-CoA. Glutaryl-CoA + Enzyme N6-(dihydrolipoyl)lysine <=> CoA + [Dihydrolipoyllysine-residue succinyltransferase] S-glutaryldihydrolipoyllysine (R02571, EC 2.3.1.61). Catalysed by 2-oxoglutarate dehydrogenase E2 component (dihydrolipoamide succinyltransferase): odhB (PQV96_11070).
[Dihydrolipoyllysine-residue succinyltransferase] S-succinyldihydrolipoyllysine => Succinyl-CoA + Enzyme N6-(dihydrolipoyl)lysine. Succinyl-CoA + Enzyme N6-(dihydrolipoyl)lysine <=> CoA + [Dihydrolipoyllysine-residue succinyltransferase] S-succinyldihydrolipoyllysine (R02570, EC 2.3.1.61). Catalysed by 2-oxoglutarate dehydrogenase E2 component (dihydrolipoamide succinyltransferase): odhB.

The pathway described above: Lipoic acid metabolism - Acidovorax temperans
KEGG pathway atem00785
Class: Metabolism > Metabolism of cofactors and vitamins

[Modules complete in this genome]
Glycine cleavage system (M00621)
Pyruvate oxidation, pyruvate => acetyl-CoA (M00307)
Lipoic acid biosynthesis, plants and bacteria, octanoyl-ACP => dihydrolipoyl-E2/H (M00881)
